Organism: Mycobacterium decipiens. Proteins placed by automatic annotation (unreviewed entries).

Sub-pathway: pyridoxal 5'-phosphate from pyridoxine 5'-phosphate
Step 1 of 1: pyridoxal 5'-phosphate synthase (EC 1.4.3.5). Genes: pdxH (B8W66_21360, A0A1X2LPR2)
  pyridoxine 5'-phosphate + O2 = pyridoxal 5'-phosphate + H2O2 [RHEA:15149]
  pyridoxamine 5'-phosphate + O2 + H2O = pyridoxal 5'-phosphate + H2O2 + NH4(+) [RHEA:15817]

Pathway: pyridoxal 5'-phosphate salvage (cofactor metabolism) in Mycobacterium decipiens.
